Organism: Digitaria exilis
Source: MapMan bin assignment (PLAZA 5.0)

Protein (2):
Dexi5A01G0033090, Dexi5B01G0033240

Protein (2):
Dexi5A01G0010330, Dexi5B01G0010660

Deubiquitinase (8):
Dexi2A01G0003640, Dexi2B01G0003500, Dexi3A01G0030150, Dexi3B01G0031350, Dexi5A01G0028380, Dexi5B01G0028640, Dexi8A01G0013070, Dexi8B01G0011790

Factor (2):
Dexi1A01G0012690, Dexi1B01G0012090

MapMan bin: DNA damage response > nucleotide excision repair (NER) > transcription-coupled nucleotide excision repair (TC-NER)
Identifier: 14.6.2
Parent bin: DNA damage response > nucleotide excision repair (NER)
Child terms with annotated genes: DNA damage response > nucleotide excision repair (NER) > transcription-coupled nucleotide excision repair (TC-NER) > DNA repair protein (CSA) (2); DNA damage response > nucleotide excision repair (NER) > transcription-coupled nucleotide excision repair (TC-NER) > DNA repair protein (CSB/ERCC6) (2); DNA damage response > nucleotide excision repair (NER) > transcription-coupled nucleotide excision repair (TC-NER) > deubiquitinase (UBP12-13) (8); DNA damage response > nucleotide excision repair (NER) > transcription-coupled nucleotide excision repair (TC-NER) > DNA repair factor (UVSSA) (2)
